Benzoate degradation - Empedobacter stercoris
KEGG pathway este00362
Organism: Empedobacter stercoris (Prokaryotes > Bacteria > Bacteroidota > Empedobacter)
Projected from a reference pathway through KEGG orthologs, so not all of it need apply to this organism.
Class: Metabolism > Xenobiotics biodegradation and metabolism

[Reactions]
- 3-Oxoadipyl-CoA => Succinyl-CoA + Acetyl-CoA. Succinyl-CoA + Acetyl-CoA <=> CoA + 3-Oxoadipyl-CoA (R00829, EC 2.3.1.16, 2.3.1.174). Catalysed by acetyl-CoA acyltransferase: HNV03_01115; 3-oxoadipyl-CoA thiolase: pcaF (HNV03_05550).
- 3-Hydroxypimeloyl-CoA => 3-Oxopimeloyl-CoA. 3-Hydroxypimeloyl-CoA + NAD+ <=> 3-Oxopimeloyl-CoA + NADH + H+ (R05305, EC 1.1.1.35). Catalysed by 3-hydroxyacyl-CoA dehydrogenase: HNV03_01105.
- 3-Oxopimeloyl-CoA => Glutaryl-CoA. 3-Oxopimeloyl-CoA + CoA <=> Glutaryl-CoA + Acetyl-CoA (R05586, EC 2.3.1.16). Catalysed by acetyl-CoA acyltransferase: HNV03_01115.
- Glutaryl-CoA => Crotonoyl-CoA. Glutaryl-CoA + Electron-transferring flavoprotein <=> Crotonoyl-CoA + Reduced electron-transferring flavoprotein + CO2 (R02488, EC 1.3.8.6). Catalysed by glutaryl-CoA dehydrogenase: HNV03_06620.
- (S)-3-Hydroxybutanoyl-CoA => Acetoacetyl-CoA. (S)-3-Hydroxybutanoyl-CoA + NADP+ <=> Acetoacetyl-CoA + NADPH + H+ (R01976, EC 1.1.1.157). Catalysed by 3-hydroxybutyryl-CoA dehydrogenase: HNV03_05560, HNV03_09775, HNV03_12890.
- Acetoacetyl-CoA => Acetyl-CoA. 2 Acetyl-CoA <=> CoA + Acetoacetyl-CoA (R00238, EC 2.3.1.16, 2.3.1.9). Catalysed by acetyl-CoA C-acetyltransferase: HNV03_02435; acetyl-CoA acyltransferase: HNV03_01115.
